# Cell cycle organisation > organelle division > plastid division > FtsZ ring placement > MinD-interacting factor (MCD1)

Organism: Capsicum annuum
Source: MapMan bin assignment (PLAZA 5.0)

Genes assigned to this bin (1):
- CAN.G36.16

Identifier: 13.6.1.2.2
Parent bin: Cell cycle organisation > organelle division > plastid division > FtsZ ring placement
